Organism: Chryseobacterium wanjuense. Proteins placed by automatic annotation (unreviewed entries).

Sub-pathway: sn-glycerol 3-phosphate from glycerol
Step 1 of 1: glycerol kinase (EC 2.7.1.30). Genes: glpK (SAMN05421841_2646, A0A1I0RGV9)
  glycerol + ATP = sn-glycerol 3-phosphate + ADP + H(+) [RHEA:21644]

Pathway: glycerol degradation via glycerol kinase pathway (polyol metabolism) in Chryseobacterium wanjuense.
